A KEGG organism pathway
Organism: Metarhizium robertsii (Eukaryotes > Fungi > Ascomycetes > Sordariomycetes)
The steps and any description are KEGG's general ones. This genome's genes are matched to them by orthology.

Reactions:
* L-Methionine => S-Adenosyl-L-methionine. Orthophosphate + Diphosphate + S-Adenosyl-L-methionine <=> ATP + L-Methionine + H2O (R00177, EC 2.5.1.6). Catalysed by S-adenosylmethionine synthetase: MAA_04279.
* cis-beta-D-Glucosyl-2-hydroxycinnamate => cis-2-Hydroxycinnamate. cis-beta-D-Glucosyl-2-hydroxycinnamate + H2O <=> cis-2-Hydroxycinnamate + D-Glucose (R04998, EC 3.2.1.21). Catalysed by beta-glucosidase: MAA_02335; beta-glucosidase: MAA_05602, MAA_06098, MAA_06146, MAA_06787, MAA_07839.
* 3-Dehydroshikimate => 3,5-Dehydroshikimate. 3-Dehydroshikimate + NADP+ <=> 3,5-Dehydroshikimate + NADPH + H+ (R12885, EC 1.1.1.25). Catalysed by pentafunctional AROM polypeptide: MAA_05292.

This pathway is Biosynthesis of various plant secondary metabolites - Metarhizium robertsii.
KEGG pathway maj00999
Class: Metabolism > Biosynthesis of other secondary metabolites
